Organism: Helicobacter pullorum MIT 98-5489. Proteins placed by automatic annotation (unreviewed entries).

Member: ribonucleoside-diphosphate reductase (EC 1.17.4.1). Genes: HPMG_00465 (C5EXJ7), HPMG_01573 (C5F1G4)
  a 2'-deoxyribonucleoside 5'-diphosphate + [thioredoxin]-disulfide + H2O = a ribonucleoside 5'-diphosphate + [thioredoxin]-dithiol [RHEA:23252]

Pathway: DNA replication (genetic information processing) in Helicobacter pullorum MIT 98-5489.
